Propanoyl-CoA degradation in Rhodococcus spelaei

Class: Metabolic intermediate metabolism. Proteins placed by automatic annotation (unreviewed entries).

Sub-pathway: succinyl-CoA from propanoyl-CoA
Step 3 of 3: methylmalonyl-CoA mutase (EC 5.4.99.2). Genes: mutA (FK531_15345, A0A541B7Z9)
  (R)-methylmalonyl-CoA = succinyl-CoA [RHEA:22888]
